superpathway of guanosine nucleotides degradation (plants)

Organism: Hordeum vulgare subsp. vulgare
Source: BarleyCyc enzyme list, placed on PMN pathways by enzyme name (computationally predicted pathway/genome database)

Identifier: PWY-6595
Pathway class: Guanosine Nucleotide Degradation
Part of: purine nucleotides degradation I (plants)
Sub-pathways: guanosine nucleotides degradation II; guanosine nucleotides degradation I
Linked pathways: urate -> urate conversion to allantoin I
Evidence in the reference record: curator inference

Summary (from the reference record of this pathway):
In most plants, purine nucleotides are completely degraded to CO2 and ammonia via the ureides (S)-(+)-allantoin and allantoate. This degradation proceeds via the intermediates xanthine and urate. The initial step of GMP degradation is the conversion of GMP to guanosine, which can be degraded to xanthine in two ways (via guanine or xanthosine) depending on the order in which a deaminase and a nucleosidase act. Studies in tea leaves and cultured Catharanthus roseus cells showed that guanosine deaminase activity was much higher than that of guanine deaminase. It indicates the degradation pathway of GMP via xanthosine is likely to be the major route in this plant. However, the guanosine deaminase enzymatic activity has not been reported from other sources. Regardless of the exact steps leading to its formation, xanthine is converted to urate by xanthine dehydrogenase [PMID 14726515], and the latter is converted to (S)-(+)-allantoin as described in urate conversion to allantoin I. The plant pathway is very similar to that found in mammals. However, mammals do not have the enzyme guanosine deaminase (EC 3.5.4.15) [PMID 14725335] (see purine nucleotides degradation II (aerobic)).

Reactions in order:
[guanosine nucleotides degradation II]
1. GMP + H2O => guanosine + phosphate (EC 3.1.3.5; RXN-7609)
   no enzyme is linked to this step in the database
2. guanosine + H2O => D-ribofuranose + guanine (EC 3.2.2.1; RXN0-366)
   no enzyme is linked to this step in the database
3. H+ + H2O + guanine => xanthine + ammonium (EC 3.5.4.3; GUANINE-DEAMINASE-RXN)
   enzyme: guanine deaminase, encoded by HORVU.MOREX.r3.5HG0529790, HORVU.MOREX.r3.5HG0529820, HORVU.MOREX.r3.5HG0529860
4. xanthine + NAD+ + H2O <=> urate + NADH + H+ (EC 1.17.1.4; RXN0-901)
   enzyme: xanthine:NAD+ oxidoreductase, encoded by HORVU.MOREX.r3.1HG0052290
[guanosine nucleotides degradation I]
5. H+ + H2O + guanosine => ammonium + xanthosine (EC 3.5.4.15; GUANOSINE-DEAMINASE-RXN)
   no enzyme is linked to this step in the database
   follows step 1
6. xanthosine + H2O => D-ribofuranose + xanthine (EC 3.2.2.1; RXN0-363)
   no enzyme is linked to this step in the database

Genes (4): HORVU.MOREX.r3.5HG0529790, HORVU.MOREX.r3.5HG0529820, HORVU.MOREX.r3.5HG0529860, HORVU.MOREX.r3.1HG0052290
